# Pentose and glucuronate interconversions - Streptomyces flavofungini
KEGG pathway sfp00040
Organism: Streptomyces flavofungini (Prokaryotes > Bacteria > Actinomycetota > Streptomyces)
The steps and any description are KEGG's general ones. This genome's genes are matched to them by orthology.
Class: Metabolism > Carbohydrate metabolism

## Reactions
  UDP-glucose <=> UDP-glucuronate. UDP-glucose + H2O + 2 NAD+ <=> UDP-glucuronate + 2 NADH + 2 H+ (R00286, EC 1.1.1.22). Catalysed by UDPglucose 6-dehydrogenase: QUY26_23940.
  D-Xylulose <=> D-Xylulose 5-phosphate. ATP + D-Xylulose <=> ADP + D-Xylulose 5-phosphate (R01639, EC 2.7.1.17). Catalysed by xylulokinase: xylB (QUY26_02565), QUY26_27105.
  D-Glucose 1-phosphate => UDP-glucose. UTP + D-Glucose 1-phosphate <=> Diphosphate + UDP-glucose (R00289, EC 2.7.7.9). Catalysed by UTP--glucose-1-phosphate uridylyltransferase: galU (QUY26_23165).
  2,5-Dioxopentanoate => 2-Oxoglutarate. 2,5-Dioxopentanoate + NAD+ + H2O <=> 2-Oxoglutarate + NADH + H+ (R11768, EC 1.2.1.-). Catalysed by alpha-ketoglutaric semialdehyde dehydrogenase: QUY26_05010, QUY26_37585.
  D-Xylose <=> D-Xylulose (R01432, EC 5.3.1.5). Catalysed by xylose isomerase: xylA (QUY26_02560).
  Xylitol => D-Xylose. Xylitol + Oxygen <=> D-Xylose + Hydrogen peroxide (R07152, EC 1.1.3.41). Catalysed by alditol oxidase: QUY26_35595.
  D-Ribulose 5-phosphate <=> D-Xylulose 5-phosphate (R01529, EC 5.1.3.1). Catalysed by ribulose-phosphate 3-epimerase: rpe (QUY26_33815).
  D-Ribulose <=> D-Ribulose 5-phosphate. ATP + D-Ribulose <=> ADP + D-Ribulose 5-phosphate (R01526, EC 2.7.1.47). Catalysed by D-ribulokinase: QUY26_03310.
  D-Ribulose 1-phosphate <=> Glycerone phosphate + Glycolaldehyde (R12696, EC 4.1.2.17). Catalysed by L-fuculose-phosphate aldolase: QUY26_31160.
